Organism: Arabidopsis lyrata
Source: PlantRegMap
Method: promoter motif matches that lie in conserved elements or pass the FunTFBS conservation filter

Targets with a functional binding site (FunTFBS) (4):
313056 903668 943314 951330

Targets with a motif in a conserved element (176):
312135, 312970, 315784, 319045, 321676, 324311, 325521, 325650, 326855, 326948, 326979, 328884, 329010, 331786, 335759, 336125, 336756, 338247, 339154, 340056, 340799, 343262, 343922, 344719, 346398,
346658, 348537, 351066, 353815, 354960, 356449, 470512, 472398, 472791, 473254, 474047, 474256, 474512, 474999, 475225, 475389, 475678, 476030, 476269, 476307, 476435, 476539, 476612, 477464, 478006,
478125, 479889, 480687, 480743, 482973, 483066, 483148, 483149, 483602, 483794, 484074, 485317, 486123, 486225, 486650, 487132, 488633, 488772, 488797, 488800, 488855, 488861, 489110, 489313, 489650,
490059, 490111, 490122, 491080, 491252, 491462, 491777, 492141, 492226, 492479, 492876, 492981, 493643, 493844, 493892, 494418, 494824, 495734, 495852, 495929, 495932, 496095, 496305, 496782, 496814,
496998, 497265, 890115, 890188, 891726, 891858, 892457, 895651, 896416, 896438, 897595, 898023, 899102, 902294, 904901, 909618, 910040, 910852, 913493, 914712, 918173, 919013, 919275, 921163, 921724,
922030, 922101, 922501, 923394, 924940, 925659, 926369, 926675, 927733, 928093, 928157, 928429, 928630, 929958, 932068, 932367, 933344, 933646, 933682, 934467, 934961, 935111, 935209, 935682, 935735,
936457, 937990, 938144, 938428, 938429, 938559, 938560, 938644, 938735, 939849, 940214, 941455, 941535, 941884, 942514, 943763, 943881, 944335, 944731, 946510, 947070, 948127, 950087, 950590, 951172,
951445

Regulon: 934641 targets
